AGORA2 Collinsella aerofaciens ERR2230145: Glycine, serine, alanine, and threonine metabolism
Organism: Collinsella aerofaciens ERR2230145
10 reactions and 10 genes.

- L-aspartate + ATP → 4-Phospho-L-aspartate + ADP in the cytosol. aspartate kinase, irreversible, encoded by ERR2230145.contigs.RAST.CDS.1563.
- L-Aspartate 4-semialdehyde + NADP+ + phosphate ⇌ 4-Phospho-L-aspartate + H+ + NADPH in the cytosol. aspartate-semialdehyde dehydrogenase (EC 1.2.1.11), encoded by ERR2230145.contigs.RAST.CDS.1562.
- L-homoserine + NAD+ ⇌ L-Aspartate 4-semialdehyde + H+ + NADH in the cytosol. homoserine dehydrogenase (NADH) (EC 1.1.1.3), encoded by ERR2230145.contigs.RAST.CDS.461.
- L-homoserine + NADP+ ⇌ L-Aspartate 4-semialdehyde + H+ + NADPH in the cytosol. homoserine dehydrogenase (NADPH) (EC 1.1.1.3), encoded by ERR2230145.contigs.RAST.CDS.461.
- ATP + L-homoserine → ADP + H+ + O-phosphonato-L-homoserine(2-) in the cytosol. homoserine kinase (EC 2.7.1.39), encoded by ERR2230145.contigs.RAST.CDS.1565.
- H2O + O-phosphonato-L-homoserine(2-) → phosphate + L-threonine in the cytosol. Threonine Synthase (EC 4.2.3.1), encoded by ERR2230145.contigs.RAST.CDS.1564.
- L-threonine ⇌ Acetaldehyde + Glycine in the cytosol. Threonine Aldolase (EC 4.1.2.5), encoded by ERR2230145.contigs.RAST.CDS.1363.
- 3-Phospho-D-glycerate + NAD+ ⇌ 3-phosphonatooxypyruvate(3-) + H+ + NADH in the cytosol. 3-Phospho-D-glycerateNAD+ 2-oxidoreductase (EC 1.1.1.95), encoded by ERR2230145.contigs.RAST.CDS.1548 or ERR2230145.contigs.RAST.CDS.187.
- 3-phosphonatooxypyruvate(3-) + L-glutamate → 2-Oxoglutarate + O-Phospho-L-serine in the cytosol. Phosphoserine Transaminase (EC 2.6.1.52), encoded by ERR2230145.contigs.RAST.CDS.186.
- H2O + O-Phospho-L-serine → phosphate + L-serine in the cytosol. Phosphoserine Phosphatase (L-Serine) (EC 3.1.3.3), encoded by ERR2230145.contigs.RAST.CDS.768.

Genes: ERR2230145.contigs.RAST.CDS.1562, ERR2230145.contigs.RAST.CDS.1563, ERR2230145.contigs.RAST.CDS.461, ERR2230145.contigs.RAST.CDS.1565, ERR2230145.contigs.RAST.CDS.1548, ERR2230145.contigs.RAST.CDS.187, ERR2230145.contigs.RAST.CDS.186, ERR2230145.contigs.RAST.CDS.768, ERR2230145.contigs.RAST.CDS.1363, ERR2230145.contigs.RAST.CDS.1564